Sulfur metabolism - Clostridium tagluense
KEGG pathway ctag00920
Organism: Clostridium tagluense (Prokaryotes > Bacteria > Clostridia > Clostridium)
The steps and any description are KEGG's general ones. This genome's genes are matched to them by orthology.
Class: Metabolism > Energy metabolism

Cysteine biosynthesis, serine => cysteine (module M00021, complete in this genome):
(1) L-Serine => O-Acetyl-L-serine. L-Serine + Acetyl-CoA <=> O-Acetyl-L-serine + CoA (R00586, EC 2.3.1.30). Catalysed by serine O-acetyltransferase: cysE (LL095_01130).
(2) O-Acetyl-L-serine + Hydrogen sulfide => L-Cysteine. O-Acetyl-L-serine + Hydrogen sulfide <=> L-Cysteine + Acetate (R00897, EC 2.5.1.47). Catalysed by cysteine synthase: cysK (LL095_01125), cysK (LL095_12765), LL095_19385, LL095_04230.

Further reactions:
- Sulfite <=> Hydrogen sulfide. Hydrogen sulfide + 3 NADP+ + 3 H2O <=> Sulfite + 3 NADPH + 3 H+ (R00858, EC 1.8.1.2). Catalysed by anaerobic sulfite reductase subunit C: asrC (LL095_02980); anaerobic sulfite reductase subunit A: asrA (LL095_02970); anaerobic sulfite reductase subunit B: asrB (LL095_02975).
- 3'-Phosphoadenylyl sulfate => Adenylyl sulfate. 3'-Phosphoadenylyl sulfate + H2O <=> Adenylyl sulfate + Orthophosphate (R00508, EC 3.1.3.7). Catalysed by bifunctional oligoribonuclease and PAP phosphatase NrnA: LL095_14180.
- Sulfite <=> Hydrogen sulfide. Sulfite + 3 NADH + 3 H+ <=> Hydrogen sulfide + 3 NAD+ + 3 H2O (R10146). Catalysed by anaerobic sulfite reductase subunit C: asrC; anaerobic sulfite reductase subunit A: asrA; anaerobic sulfite reductase subunit B: asrB.

Modules complete in this genome:
- Cysteine biosynthesis, serine => cysteine (M00021)
